One subsystem of EMBL GEMs Marinobacter salinus Hb8, a genome-scale metabolic model of Marinobacter salinus Hb8: 13 reactions and 19 genes.
The model file names no subsystems; reactions are grouped by the subsystem or pathway that their identifiers have in BiGG, VMH, KEGG or MetaCyc, so a group may be only a fragment of its pathway.

1. Alanyl aminopeptidase (cys-gly), EC 3.4.13.18
   Cys-Gly + H2O => L-Cysteine + Glycine  (cytosol)
   Genes: WP_070967736.1 or WP_070968216.1 or WP_070968688.1

2. Cysteine Desulfhydrase, EC 4.4.1.8
   L-Cysteine + H2O => Hydrogen sulfide + Ammonium + Pyruvate  (cytosol)
   Genes: WP_070966795.1

3. Cysteine synthase, EC 2.5.1.65
   O-Acetyl-L-serine + Hydrogen sulfide => Acetate + L-Cysteine + H+  (cytosol)
   Genes: WP_070969385.1 or WP_070972584.1

4. Cysteine desulfurase
   L-Cysteine => L-Alanine + Sulfur  (cytosol)
   Genes: WP_070967736.1

5. Sulfate adenyltransferase, EC 2.7.7.4
   ATP + GTP + H2O + Sulfate => Adenosine 5'-phosphosulfate + GDP + Phosphate + Diphosphate  (cytosol)
   Genes: WP_070970532.1 or (WP_070965372.1 and WP_070965375.1)

6. Adenylyl-sulfate kinase, EC 2.7.1.25
   Adenosine 5'-phosphosulfate + ATP => ADP + H+ + 3'-Phosphoadenylyl sulfate  (cytosol)
   Genes: WP_083329222.1

7. Phosphoadenylyl-sulfate reductase (thioredoxin), EC 1.8.4.8
   3'-Phosphoadenylyl sulfate + Reduced thioredoxin => 2 H+ + Adenosine 3',5'-bisphosphate + Sulfite + Oxidized thioredoxin  (cytosol)
   Genes: WP_012139190.1

8. 3',5'-bisphosphate nucleotidase, EC 3.1.3.7
   H2O + Adenosine 3',5'-bisphosphate => AMP + Phosphate  (cytosol)
   Genes: WP_070965528.1 or WP_070971504.1

9. Sulfite reductase  NADPH2, EC 1.8.1.2
   5 H+ + 3 NADPH + Sulfite => 3 H2O + Hydrogen sulfide + 3 NADP+  (cytosol)
   Genes: WP_070967269.1

10. Phosphoadenylyl-sulfate reductase (glutaredoxin), EC 1.8.4.8
   Glutaredoxin (reduced) + 3'-Phosphoadenylyl sulfate => Glutaredoxin (oxidized) + 2 H+ + Adenosine 3',5'-bisphosphate + Sulfite  (cytosol)
   Genes: WP_070969943.1 or WP_070973647.1

11. Serine O-acetyltransferase, EC 2.3.1.30
   Acetyl-CoA + L-Serine <=> O-Acetyl-L-serine + CoA  (cytosol)
   Genes: WP_070967742.1 or WP_070973391.1

12. O-acetyl-L-serine sulfhydrylase, EC 2.5.1.47
   O-Acetyl-L-serine + Thiosulfate => Acetate + S-Sulfo-L-cysteine  (cytosol)
   Genes: WP_070965751.1 or WP_070969385.1

13. S-sulfo-L-cysteine sulfite lyase
   2 Reduced glutathione + S-Sulfo-L-cysteine => L-Cysteine + Oxidized glutathione + H+ + Sulfite  (cytosol)

Genes: WP_083329222.1, WP_070967736.1, WP_070968216.1, WP_070968688.1, WP_070965528.1, WP_070971504.1, WP_070966795.1, WP_070969385.1, WP_070972584.1, WP_012139190.1, WP_070969943.1, WP_070973647.1, WP_070970532.1, WP_070965372.1, WP_070965375.1, WP_070967742.1, WP_070973391.1, WP_070965751.1, WP_070967269.1

Subsystem: Cysteine Metabolism